Selenocysteinyl-tRNA(Sec) biosynthesis in Tritonibacter litoralis

Class: Aminoacyl-tRNA biosynthesis. Proteins placed by automatic annotation (unreviewed entries).

Sub-pathway: L-seryl-tRNA(Sec) from L-serine and tRNA(Sec)
Step 1 of 1: serine--tRNA ligase (EC 6.1.1.11). Genes: serS (GFB49_00200, A0A843YB31)
  tRNA(Sec) + L-serine + ATP = L-seryl-tRNA(Sec) + AMP + diphosphate + H(+) [RHEA:42580]
  tRNA(Ser) + L-serine + ATP = L-seryl-tRNA(Ser) + AMP + diphosphate + H(+) [RHEA:12292]
